# Glutathione metabolism - Staphylococcus sp. AntiMn-1
KEGG pathway stap00480
Organism: Staphylococcus sp. AntiMn-1 (Prokaryotes > Bacteria > Bacilli > Staphylococcus)
Projected from a reference pathway through KEGG orthologs, so not all of it need apply to this organism.
Only part of this genome's gene assignments is listed here.
Class: Metabolism > Metabolism of other amino acids

Reactions
5-Oxoproline => L-Glutamate. ATP + 5-Oxoproline + 2 H2O <=> ADP + Orthophosphate + L-Glutamate (R00251, EC 3.5.2.9). Catalysed by 5-oxoprolinase (ATP-hydrolysing) subunit A: AOB58_339.
NADPH + Glutathione disulfide => NADP+ + Glutathione. 2 Glutathione + NADP+ <=> Glutathione disulfide + NADPH + H+ (R00115, EC 1.8.1.7). Catalysed by glutathione reductase (NADPH): AOB58_1418.
Glutathione => Glutathione disulfide. Hydrogen peroxide + 2 Glutathione <=> Glutathione disulfide + 2 H2O (R00274, EC 1.11.1.9). Catalysed by glutathione peroxidase: AOB58_626.
Glutathione => Cys-Gly + L-Glutamate. Glutathione + H2O <=> Cys-Gly + L-Glutamate (R00494, EC 3.4.19.13). Catalysed by gamma-glutamyltranspeptidase / glutathione hydrolase: AOB58_2213.
Cys-Gly => Glycine + L-Cysteine. Cys-Gly + H2O <=> L-Cysteine + Glycine (R00899, EC 3.4.11.1). Catalysed by leucyl aminopeptidase: AOB58_1050.
Glutathione + L-Amino acid => (5-L-Glutamyl)-L-amino acid + Cys-Gly. Glutathione + L-Amino acid <=> Cys-Gly + (5-L-Glutamyl)-L-amino acid (R01262, EC 2.3.2.2). Catalysed by gamma-glutamyltranspeptidase / glutathione hydrolase: AOB58_2213.
R-S-Glutathione => R-S-Cysteinylglycine + L-Glutamate. R-S-Glutathione + H2O <=> R-S-Cysteinylglycine + L-Glutamate (R03916, EC 2.3.2.2). Catalysed by gamma-glutamyltranspeptidase / glutathione hydrolase: AOB58_2213.
R-S-Cysteinylglycine => S-Substituted L-cysteine + Glycine. R-S-Cysteinylglycine + H2O <=> S-Substituted L-cysteine + Glycine (R04951, EC 3.4.11.1). Catalysed by leucyl aminopeptidase: AOB58_1050.
NADP+ => NADPH. Isocitrate + NADP+ <=> 2-Oxoglutarate + CO2 + NADPH + H+ (R00267, EC 1.1.1.42). Catalysed by isocitrate dehydrogenase: AOB58_254.
NADP+ => NADPH. 6-Phospho-D-gluconate + NADP+ <=> D-Ribulose 5-phosphate + CO2 + NADPH + H+ (R01528, EC 1.1.1.44). Catalysed by 6-phosphogluconate dehydrogenase: AOB58_431.
NADP+ => NADPH. beta-D-Glucose 6-phosphate + NADP+ <=> D-Glucono-1,5-lactone 6-phosphate + NADPH + H+ (R02736, EC 1.1.1.363, 1.1.1.49). Catalysed by glucose-6-phosphate 1-dehydrogenase: AOB58_435.
